Glycolysis / Gluconeogenesis in Anaerocolumna xylanovorans DSM 12503
Subsystem of EMBL GEMs Anaerocolumna xylanovorans DSM 12503, a genome-scale metabolic model of Anaerocolumna xylanovorans DSM 12503. It holds 20 reactions and 38 genes.
The model file names no subsystems; reactions are grouped by the subsystem or pathway that their identifiers have in BiGG, VMH, KEGG or MetaCyc, so a group may be only a fragment of its pathway.

1. Alcohol dehydrogenase (ethanol, NADP) (ALCD2y), EC 1.1.1.1, 1.1.1.184, 1.1.1.2
   Ethanol + Nicotinamide adenine dinucleotide phosphate ⇌ Acetaldehyde + H+ + Nicotinamide adenine dinucleotide phosphate - reduced  (cytosol)
   Genes: WP_073587574.1

2. Enolase (ENO), EC 4.2.1.11
   D-Glycerate 2-phosphate ⇌ H2O + Phosphoenolpyruvate  (cytosol)
   Genes: WP_073589533.1 or WP_073589943.1

3. Pyruvate kinase (PYK), EC 2.7.1.40
   ADP + H+ + Phosphoenolpyruvate → ATP + Pyruvate  (cytosol)
   Genes: WP_073587432.1

4. L-lactate dehydrogenase (LDH_L), EC 1.1.1.27
   L-Lactate + Nicotinamide adenine dinucleotide ⇌ H+ + Nicotinamide adenine dinucleotide - reduced + Pyruvate  (cytosol)
   Genes: WP_073587992.1

5. Glycine-cleavage complex (GCCc), EC 1.8.1.4
   Nicotinamide adenine dinucleotide + Dihydrolipolprotein → H+ + Nicotinamide adenine dinucleotide - reduced + Lipoylprotein  (cytosol)
   Genes: WP_073587441.1 or (WP_073587437.1 and WP_073587438.1 and WP_073587439.1 and WP_073588144.1)

6. Phosphoglycerate mutase (PGM), EC 5.4.2.12
   D-Glycerate 2-phosphate ⇌ 3-Phospho-D-glycerate  (cytosol)
   Genes: WP_073589045.1 or WP_073589823.1 or WP_073589998.1 or WP_073590255.1

7. Phosphoglycerate kinase (PGK), EC 2.7.2.3
   3-Phospho-D-glycerate + ATP ⇌ 3-Phospho-D-glyceroyl phosphate + ADP  (cytosol)
   Genes: WP_073589825.1

8. Glyceraldehyde-3-phosphate dehydrogenase (GAPD), EC 1.2.1.59
   Glyceraldehyde 3-phosphate + Nicotinamide adenine dinucleotide + Phosphate ⇌ 3-Phospho-D-glyceroyl phosphate + H+ + Nicotinamide adenine dinucleotide - reduced  (cytosol)
   Genes: WP_073589826.1

9. Fructose-bisphosphate aldolase (FBA), EC 4.1.2.13
   D-Fructose 1,6-bisphosphate ⇌ Dihydroxyacetone phosphate + Glyceraldehyde 3-phosphate  (cytosol)
   Genes: WP_073588270.1 or WP_073588572.1 or WP_073590700.1

10. Triose-phosphate isomerase (TPI), EC 5.3.1.1
   Dihydroxyacetone phosphate ⇌ Glyceraldehyde 3-phosphate  (cytosol)
   Genes: WP_073589824.1

11. Fructose-bisphosphatase (FBP), EC 3.1.3.11
   D-Fructose 1,6-bisphosphate + H2O → D-Fructose 6-phosphate + Phosphate  (cytosol)
   Genes: WP_073587105.1

12. Phosphofructokinase (PFK), EC 2.7.1.11
   ATP + D-Fructose 6-phosphate → ADP + D-Fructose 1,6-bisphosphate + H+  (cytosol)
   Genes: WP_073588743.1 or WP_073590570.1 or WP_073590656.1

13. Glucose-6-phosphate isomerase (PGI), EC 5.3.1.9
   D-Glucose 6-phosphate ⇌ D-Fructose 6-phosphate  (cytosol)
   Genes: WP_073590948.1

14. Glucose-6-phosphate phosphatase (G6PP), EC 3.1.3.9
   D-Glucose 6-phosphate + H2O → D-Glucose + Phosphate  (cytosol)
   Genes: WP_073588745.1

15. Hexokinase (D-glucose:ATP) (HEX1), EC 2.7.1.2
   ATP + D-Glucose → ADP + D-Glucose 6-phosphate + H+  (cytosol)
   Genes: WP_073587361.1 or WP_073587835.1 or WP_073588734.1

16. 1,4-alpha-glucan branching enzyme (glycogen -> bglycogen) (GLBRAN2), EC 2.4.1.18
   Glycogen → Branching glycogen  (cytosol)
   Genes: WP_073587495.1

17. Glycogen phosphorylase (GLCP2), EC 2.4.1.1
   Branching glycogen + Phosphate → D-Glucose 1-phosphate  (cytosol)
   Genes: WP_073590514.1 or WP_073590971.1

18. Glucose-1-phosphate adenylyltransferase (GLGC), EC 2.7.7.27
   ATP + D-Glucose 1-phosphate + H+ → ADPglucose + Diphosphate  (cytosol)
   Genes: WP_073588441.1 or WP_073588442.1 or WP_073591292.1 or WP_084558850.1

19. Glycogen synthase (ADPGlc) (GLCS1), EC 2.4.1.21
   ADPglucose → ADP + Glycogen + H+  (cytosol)
   Genes: WP_073589048.1 or WP_073589829.1

20. Glycogen phosphorylase (GLCP)
   Glycogen + Phosphate → D-Glucose 1-phosphate  (cytosol)
   Genes: WP_073587495.1 or WP_073590514.1 or WP_073590971.1